Organism: Acidianus hospitalis W1. Proteins placed by automatic annotation (unreviewed entries).

Member: beta-ribofuranosylphenol 5'-phosphate synthase (EC 2.4.2.54). Genes: Ahos_1268 (F4B3W4)
  5-phospho-alpha-D-ribose 1-diphosphate + 4-hydroxybenzoate + H(+) = 4-(beta-D-ribofuranosyl)phenol 5'-phosphate + CO2 + diphosphate [RHEA:48556]

Pathway: 5,6,7,8-tetrahydromethanopterin biosynthesis (cofactor biosynthesis) in Acidianus hospitalis W1.
